Organism: Petunia axillaris
Source: MapMan bin assignment (PLAZA 5.0)

Genes assigned to this bin (6):
Peaxi162Scf00136g00128, Peaxi162Scf00351g00618, Peaxi162Scf00152g00413, Peaxi162Scf01969g00024, Peaxi162Scf01024g00325, Peaxi162Scf00915g00035

MapMan bin: Cell wall organisation > lignin > monolignol biosynthesis > Cyt-P450 hydroxylase scaffold protein (MSBP)
Identifier: 21.6.1.9
Parent bin: Cell wall organisation > lignin > monolignol biosynthesis
